PWY-8279 in Minicystis rosea
Subsystem of Minicystis-rosea (paromita98/RECONSTRUCTION-OF-GENOME-SCALE-METABOLIC-MODEL), a genome-scale metabolic model of Minicystis rosea. It holds 86 reactions and 19 genes.

1. Butanoate:CoA ligase (AMP-forming), EC 6.2.1.3
   ATP + CoA + Butyrate -> H+ + AMP + PPi + Butyryl-CoA  (cytosol)
   Genes: NZ_CP016211_1_3178765_3177107 or NZ_CP016211_1_8035428_8036978

2. Palmitate:CoA ligase (AMP-forming), EC 6.2.1.3
   ATP + CoA + Palmitate -> H+ + AMP + PPi + Palmitoyl-CoA  (cytosol)
   Genes: NZ_CP016211_1_3178765_3177107 or NZ_CP016211_1_8035428_8036978

3. FACOAL140(ISO), EC 6.2.1.3
   ATP + CoA + fa1 -> AMP + PPi + fa1coa  (cytosol)
   Genes: NZ_CP016211_1_3178765_3177107 or NZ_CP016211_1_8035428_8036978

4. FACOAL150(anteiso), EC 6.2.1.3
   ATP + CoA + fa4 -> AMP + PPi + fa4coa  (cytosol)
   Genes: NZ_CP016211_1_3178765_3177107 or NZ_CP016211_1_8035428_8036978

5. FACOAL150(ISO), EC 6.2.1.3
   ATP + CoA + fa3 -> AMP + PPi + fa3coa  (cytosol)
   Genes: NZ_CP016211_1_3178765_3177107 or NZ_CP016211_1_8035428_8036978

6. FACOAL160(ISO), EC 6.2.1.3
   ATP + CoA + fa6 -> AMP + PPi + fa6coa  (cytosol)
   Genes: NZ_CP016211_1_3178765_3177107 or NZ_CP016211_1_8035428_8036978

7. FACOAL170(anteiso), EC 6.2.1.3
   ATP + CoA + fa12 -> AMP + PPi + fa12coa  (cytosol)
   Genes: NZ_CP016211_1_3178765_3177107 or NZ_CP016211_1_8035428_8036978

8. FACOAL170(ISO), EC 6.2.1.3
   ATP + CoA + fa11 -> AMP + PPi + fa11coa  (cytosol)
   Genes: NZ_CP016211_1_3178765_3177107 or NZ_CP016211_1_8035428_8036978

9. (3R)-3-Hydroxybutanoyl-[acyl-carrier-protein] hydro-lyase, EC 4.2.1.59, 4.2.1.58, 4.2.1.60, 4.2.1.61
   (R)-3-Hydroxybutanoyl-[acyl-carrier protein] -> H2O + But-2-enoyl-[acyl-carrier protein]  (cytosol)

10. 3-hydroxyacyl-[acyl-carrier-protein] dehydratase (n-C4:0), EC 4.2.1.59, 4.2.1.58, 4.2.1.60, 4.2.1.61
   (R)-3-Hydroxyacyl-[acyl-carrier protein] <-> H2O + But-2-enoyl-[acyl-carrier protein]  (cytosol)

11. (3R)-3-Hydroxybutanoyl-[acyl-carrier-protein] hydro-lyase, EC 2.3.1.86
   D-3-Hydroxyhexanoyl-[acp] <-> H2O + (2E)-Hexenoyl-[acp]  (cytosol)
   Genes: NZ_CP016211_1_13304001_13305551 or NZ_CP016211_1_13551650_13550145 or NZ_CP016211_1_3178756_3177104 or NZ_CP016211_1_5282130_5280631 or NZ_CP016211_1_8035431_8036960 or NZ_CP016211_1_8438867_8440465 or NZ_CP016211_1_9373393_9375018

12. Hexanoyl-[acyl-carrier protein]:oxoacyl- and enoyl-reducing and thioester-hydrolysing), EC 2.3.1.86, 2.3.1.85
   H+ + NADPH + (2E)-Hexenoyl-[acp] -> NADP + Hexanoyl-ACP  (cytosol)
   Genes: NZ_CP016211_1_13304001_13305551 or NZ_CP016211_1_13551650_13550145 or NZ_CP016211_1_3178756_3177104 or NZ_CP016211_1_5282130_5280631 or NZ_CP016211_1_8035431_8036960 or NZ_CP016211_1_8438867_8440465 or NZ_CP016211_1_9373393_9375018

13. hexanoyl-[acyl-carrier protein]:malonyl-[acyl-carrier-protein] C-acyltransferase (decarboxylating), EC 2.3.1.86
   H+ + Hexanoyl-ACP + Malonyl-acyl-carrierprotein- -> CO2 + 3-oxooctanoyl-acp + ACP  (cytosol)
   Genes: NZ_CP016211_1_13304001_13305551 or NZ_CP016211_1_13551650_13550145 or NZ_CP016211_1_13983376_13982402 or NZ_CP016211_1_3178756_3177104 or NZ_CP016211_1_3443720_3442746 or NZ_CP016211_1_5282130_5280631 or NZ_CP016211_1_5654920_5653655 or NZ_CP016211_1_5961538_5960567 or NZ_CP016211_1_8035431_8036960 or NZ_CP016211_1_8438867_8440465 or NZ_CP016211_1_9373393_9375018

14. (3R)-3-Hydroxyoctanoyl-[acyl-carrier-protein]:NADP+ oxidoreductase, EC 2.3.1.86
   NADP + (R)-3-Hydroxyoctanoyl-[acyl-carrier protein] <-> H+ + NADPH + 3-oxooctanoyl-acp  (cytosol)
   Genes: NZ_CP016211_1_13304001_13305551 or NZ_CP016211_1_13551650_13550145 or NZ_CP016211_1_3178756_3177104 or NZ_CP016211_1_3427563_3426823 or NZ_CP016211_1_5282130_5280631 or NZ_CP016211_1_8035431_8036960 or NZ_CP016211_1_8438867_8440465 or NZ_CP016211_1_9373393_9375018

15. (3R)-3-Hydroxypalmitoyl-[acyl-carrier-protein] hydro-lyase, EC 2.3.1.86
   R-3-hydroxypalmitoyl-acyl-carrierprotein- <-> H2O + (2E)-Hexadecenoyl-[acp]  (cytosol)
   Genes: NZ_CP016211_1_13304001_13305551 or NZ_CP016211_1_13551650_13550145 or NZ_CP016211_1_3178756_3177104 or NZ_CP016211_1_5282130_5280631 or NZ_CP016211_1_8035431_8036960 or NZ_CP016211_1_8438867_8440465 or NZ_CP016211_1_9373393_9375018

16. trans hexadecenoyl-[acp] reductase (NADPH, B-specific), EC 1.3.1.10, 1.3.1.104, 1.3.1.39
   H+ + NADPH + (2E)-Hexadecenoyl-[acp] <-> NADP + Palmitoyl-ACP  (cytosol)

17. 3-oxoacyl-[acyl-carrier-protein] synthase (n-C18:0), EC 2.3.1.179, 2.3.1.41
   H+ + Malonyl-acyl-carrierprotein- + Palmitoyl-ACP -> CO2 + ACP + 3-Oxooctadecanoyl-[acyl-carrier protein]  (cytosol)
   Genes: NZ_CP016211_1_5654920_5653655

18. 3-oxoacyl-[acyl-carrier-protein] reductase (n-C18:0), EC 1.1.1.100
   H+ + NADPH + 3-Oxooctadecanoyl-[acyl-carrier protein] <-> NADP + R-3-Hydroxyoctadecanoyl-acyl-carrierprotein-  (cytosol)
   Genes: NZ_CP016211_1_3427563_3426823

19. 3-hydroxyacyl-[acyl-carrier-protein] dehydratase (n-C18:0), EC 4.2.1.59, 4.2.1.58, 4.2.1.60, 4.2.1.61
   R-3-Hydroxyoctadecanoyl-acyl-carrierprotein- -> H2O + trans-octadec-2-enoyl-[acyl-carrier protein]  (cytosol)

20. (3R)-3-Hydroxybutanoyl-[acyl-carrier-protein] hydro-lyase, EC 2.3.1.86
   (R)-3-Hydroxyoctanoyl-[acyl-carrier protein] -> H2O + (2E)-Octenoyl-[acp]  (cytosol)
   Genes: NZ_CP016211_1_13304001_13305551 or NZ_CP016211_1_13551650_13550145 or NZ_CP016211_1_3178756_3177104 or NZ_CP016211_1_5282130_5280631 or NZ_CP016211_1_8035431_8036960 or NZ_CP016211_1_8438867_8440465 or NZ_CP016211_1_9373393_9375018

21. Octanoyl-[acyl-carrier protein]:malonyl-CoA C-acyltransferase(decarboxylating, oxoacyl- and enoyl-reducing and thioester-hydrolysing), EC 2.3.1.86, 2.3.1.85
   H+ + NADPH + (2E)-Octenoyl-[acp] -> NADP + Octanoyl-ACP  (cytosol)
   Genes: NZ_CP016211_1_13304001_13305551 or NZ_CP016211_1_13551650_13550145 or NZ_CP016211_1_3178756_3177104 or NZ_CP016211_1_5282130_5280631 or NZ_CP016211_1_8035431_8036960 or NZ_CP016211_1_8438867_8440465 or NZ_CP016211_1_9373393_9375018

22. Octanoyl-[acyl-carrier protein]:malonyl-[acyl-carrier-protein] C-acyltransferase (decarboxylating), EC 2.3.1.86
   H+ + Octanoyl-ACP + Malonyl-acyl-carrierprotein- -> CO2 + 3-oxodecanoyl-acp + ACP  (cytosol)
   Genes: NZ_CP016211_1_13304001_13305551 or NZ_CP016211_1_13551650_13550145 or NZ_CP016211_1_13983376_13982402 or NZ_CP016211_1_3178756_3177104 or NZ_CP016211_1_3443720_3442746 or NZ_CP016211_1_5282130_5280631 or NZ_CP016211_1_5654920_5653655 or NZ_CP016211_1_5961538_5960567 or NZ_CP016211_1_8035431_8036960 or NZ_CP016211_1_8438867_8440465 or NZ_CP016211_1_9373393_9375018

23. (3R)-3-Hydroxydecanoyl-[acyl-carrier-protein]:NADP+ oxidoreductase, EC 2.3.1.86
   H+ + NADPH + 3-oxodecanoyl-acp -> NADP + (R)-3-Hydroxydecanoyl-[acyl-carrier protein]  (cytosol)
   Genes: NZ_CP016211_1_13304001_13305551 or NZ_CP016211_1_13551650_13550145 or NZ_CP016211_1_3178756_3177104 or NZ_CP016211_1_3427563_3426823 or NZ_CP016211_1_5282130_5280631 or NZ_CP016211_1_8035431_8036960 or NZ_CP016211_1_8438867_8440465 or NZ_CP016211_1_9373393_9375018

24. (3R)-3-Hydroxybutanoyl-[acyl-carrier-protein] hydro-lyase, EC 2.3.1.86
   (R)-3-Hydroxydecanoyl-[acyl-carrier protein] <-> H2O + (2E)-Decenoyl-[acp]  (cytosol)
   Genes: NZ_CP016211_1_13304001_13305551 or NZ_CP016211_1_13551650_13550145 or NZ_CP016211_1_3178756_3177104 or NZ_CP016211_1_5282130_5280631 or NZ_CP016211_1_8035431_8036960 or NZ_CP016211_1_8438867_8440465 or NZ_CP016211_1_9373393_9375018

25. fatty-acyl-ACP hydrolase, EC 3.1.2.14
   H2O + Octanoyl-ACP -> H+ + ACP + octanoate  (cytosol)

26. octanoyl-CoA ligase, EC 6.2.1.3
   ATP + CoA + octanoate -> H+ + AMP + PPi + Octanoyl-CoA  (cytosol)
   Genes: NZ_CP016211_1_3178765_3177107 or NZ_CP016211_1_8035428_8036978

27. (3R)-3-Hydroxypalmitoyl-[acyl-carrier-protein] hydro-lyase, EC 2.3.1.86
   HMA <-> H2O + (2E)-Tetradecenoyl-[acp]  (cytosol)
   Genes: NZ_CP016211_1_13304001_13305551 or NZ_CP016211_1_13551650_13550145 or NZ_CP016211_1_3178756_3177104 or NZ_CP016211_1_5282130_5280631 or NZ_CP016211_1_8035431_8036960 or NZ_CP016211_1_8438867_8440465 or NZ_CP016211_1_9373393_9375018

28. (3R)-3-Hydroxypalmitoyl-[acyl-carrier-protein]:NADP+ oxidoreductase, EC 2.3.1.86
   NADP + R-3-hydroxypalmitoyl-acyl-carrierprotein- <-> H+ + NADPH + 3-oxohexadecanoyl-acp  (cytosol)
   Genes: NZ_CP016211_1_13304001_13305551 or NZ_CP016211_1_13551650_13550145 or NZ_CP016211_1_3178756_3177104 or NZ_CP016211_1_3427563_3426823 or NZ_CP016211_1_5282130_5280631 or NZ_CP016211_1_8035431_8036960 or NZ_CP016211_1_8438867_8440465 or NZ_CP016211_1_9373393_9375018

29. (3R)-3-Hydroxyhexanoyl-[acyl-carrier-protein]:NADP+ oxidoreductase, EC 2.3.1.86
   NADP + D-3-Hydroxyhexanoyl-[acp] <-> H+ + NADPH + 3-Oxohexanoyl-[acp]  (cytosol)
   Genes: NZ_CP016211_1_13304001_13305551 or NZ_CP016211_1_13551650_13550145 or NZ_CP016211_1_3178756_3177104 or NZ_CP016211_1_3427563_3426823 or NZ_CP016211_1_5282130_5280631 or NZ_CP016211_1_8035431_8036960 or NZ_CP016211_1_8438867_8440465 or NZ_CP016211_1_9373393_9375018

30. (3R)-3-Hydroxybutanoyl-[acyl-carrier protein]:NADP+ oxidoreductase, EC 2.3.1.86
   NADP + (R)-3-Hydroxybutanoyl-[acyl-carrier protein] <-> H+ + NADPH + Acetoacetyl-ACP  (cytosol)
   Genes: NZ_CP016211_1_13304001_13305551 or NZ_CP016211_1_13551650_13550145 or NZ_CP016211_1_3178756_3177104 or NZ_CP016211_1_3427563_3426823 or NZ_CP016211_1_5282130_5280631 or NZ_CP016211_1_8035431_8036960 or NZ_CP016211_1_8438867_8440465 or NZ_CP016211_1_9373393_9375018

31. (3R)-3-Hydroxydodecanoyl-[acyl-carrier-protein]:NADP+ oxidoreductase, EC 2.3.1.86
   NADP + D-3-Hydroxydodecanoyl-[acp] <-> H+ + NADPH + 3-oxododecanoyl-acp  (cytosol)
   Genes: NZ_CP016211_1_13304001_13305551 or NZ_CP016211_1_13551650_13550145 or NZ_CP016211_1_3178756_3177104 or NZ_CP016211_1_3427563_3426823 or NZ_CP016211_1_5282130_5280631 or NZ_CP016211_1_8035431_8036960 or NZ_CP016211_1_8438867_8440465 or NZ_CP016211_1_9373393_9375018

32. (3R)-3-Hydroxytetradecanoyl-[acyl-carrier-protein]:NADP+ oxidoreductase, EC 2.3.1.86
   NADP + HMA <-> H+ + NADPH + 3-oxotetradecanoyl-acp  (cytosol)
   Genes: NZ_CP016211_1_13304001_13305551 or NZ_CP016211_1_13551650_13550145 or NZ_CP016211_1_3178756_3177104 or NZ_CP016211_1_3427563_3426823 or NZ_CP016211_1_5282130_5280631 or NZ_CP016211_1_8035431_8036960 or NZ_CP016211_1_8438867_8440465 or NZ_CP016211_1_9373393_9375018

33. Tetradecanoyl-[acyl-carrier protein]:malonyl-[acyl-carrier-protein] C-acyltransferase (decarboxylating), EC 2.3.1.86
   H+ + Myristoyl-ACP + Malonyl-acyl-carrierprotein- -> CO2 + 3-oxohexadecanoyl-acp + ACP  (cytosol)
   Genes: NZ_CP016211_1_13304001_13305551 or NZ_CP016211_1_13551650_13550145 or NZ_CP016211_1_13983376_13982402 or NZ_CP016211_1_3178756_3177104 or NZ_CP016211_1_3443720_3442746 or NZ_CP016211_1_5282130_5280631 or NZ_CP016211_1_5654920_5653655 or NZ_CP016211_1_5961538_5960567 or NZ_CP016211_1_8035431_8036960 or NZ_CP016211_1_8438867_8440465 or NZ_CP016211_1_9373393_9375018

34. butyryl-[acyl-carrier protein]:malonyl-[acyl-carrier-protein] C-acyltransferase (decarboxylating), EC 2.3.1.86
   H+ + Butyryl-ACP + Malonyl-acyl-carrierprotein- -> CO2 + 3-Oxohexanoyl-[acp] + ACP  (cytosol)
   Genes: NZ_CP016211_1_13304001_13305551 or NZ_CP016211_1_13551650_13550145 or NZ_CP016211_1_13983376_13982402 or NZ_CP016211_1_3178756_3177104 or NZ_CP016211_1_3443720_3442746 or NZ_CP016211_1_5282130_5280631 or NZ_CP016211_1_5654920_5653655 or NZ_CP016211_1_5961538_5960567 or NZ_CP016211_1_8035431_8036960 or NZ_CP016211_1_8438867_8440465 or NZ_CP016211_1_9373393_9375018

35. Acyl-[acyl-carrier-protein]:malonyl-[acyl-carrier-protein] C-acyltransferase (decarboxylating), EC 2.3.1.86
   H+ + Malonyl-acyl-carrierprotein- + Acetyl-ACP -> CO2 + Acetoacetyl-ACP + ACP  (cytosol)
   Genes: NZ_CP016211_1_13304001_13305551 or NZ_CP016211_1_13551650_13550145 or NZ_CP016211_1_13983376_13982402 or NZ_CP016211_1_3178756_3177104 or NZ_CP016211_1_3443720_3442746 or NZ_CP016211_1_5282130_5280631 or NZ_CP016211_1_5654920_5653655 or NZ_CP016211_1_5961538_5960567 or NZ_CP016211_1_8035431_8036960 or NZ_CP016211_1_8438867_8440465 or NZ_CP016211_1_9373393_9375018

36. Decanoyl-[acyl-carrier protein]:malonyl-[acyl-carrier-protein] C-acyltransferase (decarboxylating), EC 2.3.1.86
   H+ + Decanoyl-ACP + Malonyl-acyl-carrierprotein- -> CO2 + 3-oxododecanoyl-acp + ACP  (cytosol)
   Genes: NZ_CP016211_1_13304001_13305551 or NZ_CP016211_1_13551650_13550145 or NZ_CP016211_1_13983376_13982402 or NZ_CP016211_1_3178756_3177104 or NZ_CP016211_1_3443720_3442746 or NZ_CP016211_1_5282130_5280631 or NZ_CP016211_1_5654920_5653655 or NZ_CP016211_1_5961538_5960567 or NZ_CP016211_1_8035431_8036960 or NZ_CP016211_1_8438867_8440465 or NZ_CP016211_1_9373393_9375018

37. Dodecanoyl-[acyl-carrier protein]: malonyl-CoA C-acyltransferase(decarboxylating, oxoacyl- and enoyl-reducing and thioester-hydrolysing), EC 2.3.1.86, 2.3.1.85
   H+ + NADPH + (2E)-Dodecenoyl-[acp] -> NADP + Dodecanoyl-ACP  (cytosol)
   Genes: NZ_CP016211_1_13304001_13305551 or NZ_CP016211_1_13551650_13550145 or NZ_CP016211_1_3178756_3177104 or NZ_CP016211_1_5282130_5280631 or NZ_CP016211_1_8035431_8036960 or NZ_CP016211_1_8438867_8440465 or NZ_CP016211_1_9373393_9375018

38. dodecanoyl-[acyl-carrier-protein]:malonyl-[acyl-carrier-protein] C-acyltransferase (decarboxylating), EC 2.3.1.86
   H+ + Dodecanoyl-ACP + Malonyl-acyl-carrierprotein- -> CO2 + 3-oxotetradecanoyl-acp + ACP  (cytosol)
   Genes: NZ_CP016211_1_13304001_13305551 or NZ_CP016211_1_13551650_13550145 or NZ_CP016211_1_13983376_13982402 or NZ_CP016211_1_3178756_3177104 or NZ_CP016211_1_3443720_3442746 or NZ_CP016211_1_5282130_5280631 or NZ_CP016211_1_5654920_5653655 or NZ_CP016211_1_5961538_5960567 or NZ_CP016211_1_8035431_8036960 or NZ_CP016211_1_8438867_8440465 or NZ_CP016211_1_9373393_9375018

39. Dodecanoyl-[acyl-carrier-protein] hydrolase, EC 3.1.2.21
   H2O + Dodecanoyl-ACP -> H+ + ACP + ddca  (cytosol)
   Genes: NZ_CP016211_1_2309254_2307209 or NZ_CP016211_1_4736361_4734124 or NZ_CP016211_1_5119726_5121930 or NZ_CP016211_1_5125871_5124018 or NZ_CP016211_1_5372550_5370310

40. acyl-coenzyme A ligase, EC 6.2.1.3
   ATP + CoA + ddca -> H+ + AMP + PPi + Lauroyl-CoA  (cytosol)
   Genes: NZ_CP016211_1_3178765_3177107 or NZ_CP016211_1_8035428_8036978

41. Acyl-[acyl-carrier protein]:NADP+ oxidoreductase (A-specific), EC 1.3.1.10, 1.3.1.104, 1.3.1.39
   H+ + NADPH + trans-2,3-Dehydroacyl-[acyl-carrier protein] -> NADP + Acyl-[acyl-carrier protein]  (cytosol)

42. (3R)-3-Hydroxypalmitoyl-[acyl-carrier protein] hydro-lyase, EC 4.2.1.59, 4.2.1.58, 4.2.1.60, 4.2.1.61
   R-3-hydroxypalmitoyl-acyl-carrierprotein- <-> H2O + 2-Hexadecenoyl-[acyl-carrier protein]  (cytosol)

43. 3-oxoacyl-[acyl-carrier-protein] synthase (n-C12:1), EC 2.3.1.179, 2.3.1.41
   H+ + Malonyl-acyl-carrierprotein- + cis-dec-3-enoyl-[acyl-carrier protein] -> CO2 + ACP + 3-oxo-cis-dodec-5-enoyl-[acyl-carrier protein]  (cytosol)
   Genes: NZ_CP016211_1_5654920_5653655

44. 3-oxoacyl-[acyl-carrier-protein] reductase (n-C12:1), EC 1.1.1.100
   H+ + NADPH + 3-oxo-cis-dodec-5-enoyl-[acyl-carrier protein] <-> NADP + (R)-3-hydroxy-cis-dodec-5-enoyl-[acyl-carrier protein]  (cytosol)
   Genes: NZ_CP016211_1_3427563_3426823

45. 3-hydroxyacyl-[acyl-carrier-protein] dehydratase (n-C12:1), EC 4.2.1.59, 4.2.1.58, 4.2.1.60, 4.2.1.61
   (R)-3-hydroxy-cis-dodec-5-enoyl-[acyl-carrier protein] -> H2O + trans-3-cis-5-dodecenoyl-[acyl-carrier protein]  (cytosol)

46. 3-oxoacyl-[acyl-carrier-protein] synthase (n-C14:1), EC 2.3.1.179, 2.3.1.41
   H+ + Malonyl-acyl-carrierprotein- + cis-dodec-5-enoyl-[acyl-carrier protein] -> CO2 + ACP + 3-oxo-cis-myristol-7-eoyl-[acyl-carrier protein]  (cytosol)
   Genes: NZ_CP016211_1_5654920_5653655

47. 3-oxoacyl-[acyl-carrier-protein] reductase (n-C14:1), EC 1.1.1.100
   H+ + NADPH + 3-oxo-cis-myristol-7-eoyl-[acyl-carrier protein] <-> NADP + (R)-3-hydroxy-cis-myristol-7-eoyl-[acyl-carrier protein]  (cytosol)
   Genes: NZ_CP016211_1_3427563_3426823

48. 3-hydroxyacyl-[acyl-carrier-protein] dehydratase (n-C14:1), EC 4.2.1.59, 4.2.1.58, 4.2.1.60, 4.2.1.61
   (R)-3-hydroxy-cis-myristol-7-eoyl-[acyl-carrier protein] -> H2O + trans-3-cis-7-myristoleoyl-[acyl-carrier protein]  (cytosol)

49. 3-oxoacyl-[acyl-carrier-protein] synthase (n-C16:1), EC 2.3.1.179, 2.3.1.41
   H+ + Malonyl-acyl-carrierprotein- + Tetradecenoyl-ACP -> CO2 + ACP + 3-oxo-cis-palm-9-eoyl-[acyl-carrier protein]  (cytosol)
   Genes: NZ_CP016211_1_5654920_5653655

50. 3-oxoacyl-[acyl-carrier-protein] reductase (n-C16:1), EC 1.1.1.100
   H+ + NADPH + 3-oxo-cis-palm-9-eoyl-[acyl-carrier protein] <-> NADP + (R)-3-hydroxy-cis-palm-9-eoyl-[acyl-carrier protein]  (cytosol)
   Genes: NZ_CP016211_1_3427563_3426823

51. 3-hydroxyacyl-[acyl-carrier-protein] dehydratase (n-C16:1), EC 4.2.1.59, 4.2.1.58, 4.2.1.60, 4.2.1.61
   (R)-3-hydroxy-cis-palm-9-eoyl-[acyl-carrier protein] -> H2O + trans-3-cis-9-palmitoleoyl-[acyl-carrier protein]  (cytosol)

52. 3-oxoacyl-[acyl-carrier-protein] synthase (n-C18:1), EC 2.3.1.179, 2.3.1.41
   H+ + Malonyl-acyl-carrierprotein- + Hexadecenoyl-ACP -> CO2 + ACP + 3-oxo-cis-vacc-11-enoyl-[acyl-carrier protein]  (cytosol)
   Genes: NZ_CP016211_1_5654920_5653655

53. 3-oxoacyl-[acyl-carrier-protein] reductase (n-C18:1), EC 1.1.1.100
   H+ + NADPH + 3-oxo-cis-vacc-11-enoyl-[acyl-carrier protein] <-> NADP + (R)-3-hydroxy-cis-vacc-11-enoyl-[acyl-carrier protein]  (cytosol)
   Genes: NZ_CP016211_1_3427563_3426823

54. 3-hydroxyacyl-[acyl-carrier-protein] dehydratase (n-C18:1), EC 4.2.1.59, 4.2.1.58, 4.2.1.60, 4.2.1.61
   (R)-3-hydroxy-cis-vacc-11-enoyl-[acyl-carrier protein] -> H2O + trans-3-cis-11-vacceoyl-[acyl-carrier protein]  (cytosol)

55. fatty-acyl-ACP hydrolase, EC 3.1.2.14
   H2O + Decanoyl-ACP -> H+ + ACP + Decanoate  (cytosol)

56. fatty-acid--CoA ligase (decanoate), peroxisomal, EC 6.2.1.3
   ATP + CoA + Decanoate -> H+ + AMP + PPi + Decanoyl-CoA  (cytosol)
   Genes: NZ_CP016211_1_3178765_3177107 or NZ_CP016211_1_8035428_8036978

57. fatty-acyl-ACP hydrolase, EC 3.1.2.14
   H2O + Myristoyl-ACP -> H+ + ACP + Myristic acid  (cytosol)

58. acyl-coenzyme A ligase, EC 6.2.1.3
   ATP + CoA + Myristic acid -> H+ + AMP + PPi + Myristoyl-CoA  (cytosol)
   Genes: NZ_CP016211_1_3178765_3177107 or NZ_CP016211_1_8035428_8036978

59. fatty-acid-CoA ligase (decanoate transport via vectoral Co-A coupling), EC 6.2.1.3
   ATP [cytosol] + CoA [cytosol] + H+ [extracellular space] + Decanoate [extracellular space] -> 2 H+ [cytosol] + AMP [cytosol] + PPi [cytosol] + Decanoyl-CoA [cytosol]
   Genes: NZ_CP016211_1_3178765_3177107 or NZ_CP016211_1_8035428_8036978

60. fatty-acid-CoA ligase (dodecanoate transport via vectoral Co-A coupling), EC 6.2.1.3
   ATP [cytosol] + CoA [cytosol] + H+ [extracellular space] + ddca [extracellular space] -> 2 H+ [cytosol] + AMP [cytosol] + PPi [cytosol] + Lauroyl-CoA [cytosol]
   Genes: NZ_CP016211_1_3178765_3177107 or NZ_CP016211_1_8035428_8036978

61. fatty-acid-CoA ligase (tetradecanoate transport via vectoral Co-A coupling), EC 6.2.1.3
   ATP [cytosol] + CoA [cytosol] + H+ [extracellular space] + Myristic acid [extracellular space] -> 2 H+ [cytosol] + AMP [cytosol] + PPi [cytosol] + Myristoyl-CoA [cytosol]
   Genes: NZ_CP016211_1_3178765_3177107 or NZ_CP016211_1_8035428_8036978

62. fatty-acid-CoA ligase (tetradecenoate transport via vectoral Co-A coupling), EC 6.2.1.3
   ATP [cytosol] + CoA [cytosol] + H+ [extracellular space] + tetradecenoate [extracellular space] -> H+ [cytosol] + AMP [cytosol] + PPi [cytosol] + Tetradecenoyl-CoA [cytosol]
   Genes: NZ_CP016211_1_3178765_3177107 or NZ_CP016211_1_8035428_8036978

63. fatty-acid-CoA ligase (hexadecanoate transport via vectoral Co-A coupling), EC 6.2.1.3
   ATP [cytosol] + CoA [cytosol] + H+ [extracellular space] + Palmitate [extracellular space] -> 2 H+ [cytosol] + AMP [cytosol] + PPi [cytosol] + Palmitoyl-CoA [cytosol]
   Genes: NZ_CP016211_1_3178765_3177107 or NZ_CP016211_1_8035428_8036978

64. fatty-acid-CoA ligase (hexadecenoate transport via vectoral Co-A coupling), EC 6.2.1.3
   ATP [cytosol] + CoA [cytosol] + H+ [extracellular space] + hexadecenoate [extracellular space] -> H+ [cytosol] + AMP [cytosol] + PPi [cytosol] + Hexadecenoyl-CoA [cytosol]
   Genes: NZ_CP016211_1_3178765_3177107 or NZ_CP016211_1_8035428_8036978

65. fatty-acid-CoA ligase (octadecanoate transport via vectoral Co-A coupling), EC 6.2.1.3
   ATP [cytosol] + CoA [cytosol] + H+ [extracellular space] + ocdca [extracellular space] -> 2 H+ [cytosol] + AMP [cytosol] + PPi [cytosol] + strcoa [cytosol]
   Genes: NZ_CP016211_1_3178765_3177107 or NZ_CP016211_1_8035428_8036978

66. fatty-acid-CoA ligase (octadecenoate transport via vectoral Co-A coupling), EC 6.2.1.3
   ATP [cytosol] + CoA [cytosol] + H+ [extracellular space] + octadecenoate [extracellular space] -> H+ [cytosol] + AMP [cytosol] + PPi [cytosol] + Octadecenoyl-CoA [cytosol]
   Genes: NZ_CP016211_1_3178765_3177107 or NZ_CP016211_1_8035428_8036978

67. fatty-acid-CoA ligase (hexanoate transport via vectoral Co-A coupling), EC 6.2.1.3
   ATP [cytosol] + CoA [cytosol] + H+ [extracellular space] + Hexanoate [extracellular space] -> 2 H+ [cytosol] + AMP [cytosol] + PPi [cytosol] + Hexanoyl-CoA [cytosol]
   Genes: NZ_CP016211_1_3178765_3177107 or NZ_CP016211_1_8035428_8036978

68. fatty-acid-CoA ligase (octanoate transport via vectoral Co-A coupling), EC 6.2.1.3
   ATP [cytosol] + CoA [cytosol] + H+ [extracellular space] + octanoate [extracellular space] -> 2 H+ [cytosol] + AMP [cytosol] + PPi [cytosol] + Octanoyl-CoA [cytosol]
   Genes: NZ_CP016211_1_3178765_3177107 or NZ_CP016211_1_8035428_8036978

69. fatty-acid--CoA ligase (octadecynoate), EC 6.2.1.3
   ATP + CoA + octadecynoate -> AMP + PPi + Octadecynoyl-CoA  (cytosol)
   Genes: NZ_CP016211_1_3178765_3177107 or NZ_CP016211_1_8035428_8036978

70. fatty-acyl-ACP hydrolase, EC 3.1.2.14
   H2O + Octadecanoyl-ACP -> H+ + ACP + ocdca  (cytosol)

71. acyl-coenzyme A ligase, EC 6.2.1.3
   ATP + CoA + ocdca -> H+ + AMP + PPi + strcoa  (cytosol)
   Genes: NZ_CP016211_1_3178765_3177107 or NZ_CP016211_1_8035428_8036978

72. fatty-acid--CoA ligase (Iso-C16:1), EC 6.2.1.3
   ATP + CoA + Fatty acid (Iso-C16:1) <-> H+ + AMP + PPi + Iso-C16:1 CoA  (cytosol)
   Genes: NZ_CP016211_1_3178765_3177107 or NZ_CP016211_1_8035428_8036978

73. fatty-acid--CoA ligase (anteiso-C17:1), EC 6.2.1.3
   ATP + CoA + Fatty acid (Anteiso-C17:1) <-> H+ + AMP + PPi + Anteiso-C17:1 CoA  (cytosol)
   Genes: NZ_CP016211_1_3178765_3177107 or NZ_CP016211_1_8035428_8036978

74. fatty-acid--CoA ligase (Iso-C17:1), EC 6.2.1.3
   ATP + CoA + Fatty acid (Iso-C17:1) <-> H+ + AMP + PPi + Iso-C17:1 CoA  (cytosol)
   Genes: NZ_CP016211_1_3178765_3177107 or NZ_CP016211_1_8035428_8036978

75. fatty-acid--CoA ligase (Iso-C14:0), EC 6.2.1.3
   ATP + CoA + fa1 -> AMP + PPi + Iso-C14:0 CoA  (cytosol)
   Genes: NZ_CP016211_1_3178765_3177107 or NZ_CP016211_1_8035428_8036978

76. fatty-acid--CoA ligase (anteiso-C15:0), EC 6.2.1.3
   ATP + CoA + fa4 -> AMP + PPi + Anteiso-C15:0 CoA  (cytosol)
   Genes: NZ_CP016211_1_3178765_3177107 or NZ_CP016211_1_8035428_8036978

77. fatty-acid--CoA ligase (Iso-C15:0), EC 6.2.1.3
   ATP + CoA + fa3 -> AMP + PPi + Iso-C15:0 CoA  (cytosol)
   Genes: NZ_CP016211_1_3178765_3177107 or NZ_CP016211_1_8035428_8036978

78. fatty-acid--CoA ligase (Iso-C16:0), EC 6.2.1.3
   ATP + CoA + fa6 -> AMP + PPi + Iso-C16:0 CoA  (cytosol)
   Genes: NZ_CP016211_1_3178765_3177107 or NZ_CP016211_1_8035428_8036978

79. fatty-acid--CoA ligase (Iso-C17:0), EC 6.2.1.3
   ATP + CoA + fa11 -> AMP + PPi + Iso-C17:0 CoA  (cytosol)
   Genes: NZ_CP016211_1_3178765_3177107 or NZ_CP016211_1_8035428_8036978

80. acyl coa transferase (c18:1(c9)), EC 6.2.1.3
   ATP + CoA + Oleate -> H+ + AMP + PPi + cis-octadec-9-enoyl-coa  (cytosol)
   Genes: NZ_CP016211_1_3178765_3177107 or NZ_CP016211_1_8035428_8036978

81. b-ketoacyl synthetase (Iso-C14:0), EC 2.3.1.179, 2.3.1.41
   12 H+ + 8 NADPH + 4 Malonyl-acyl-carrierprotein- + Iso-C6:0 ACP -> 4 CO2 + 4 H2O + 8 NADP + 4 ACP + Iso-C14:0 ACP  (cytosol)
   Genes: NZ_CP016211_1_5654920_5653655

82. b-ketoacyl synthetase (Iso-C15:0), EC 2.3.1.179, 2.3.1.41
   12 H+ + 8 NADPH + 4 Malonyl-acyl-carrierprotein- + Iso-C7:0 ACP -> 4 CO2 + 4 H2O + 8 NADP + 4 ACP + iso-C15:0 ACP  (cytosol)
   Genes: NZ_CP016211_1_5654920_5653655

83. b-ketoacyl synthetase (C15:0), EC 2.3.1.179, 2.3.1.41
   15 H+ + 10 NADPH + 5 Malonyl-acyl-carrierprotein- + Fatty Acid (n-C5:0 ACP) -> 5 CO2 + 5 H2O + 10 NADP + 5 ACP + pentadecanoyl-ACP (n-C15:0ACP)  (cytosol)
   Genes: NZ_CP016211_1_5654920_5653655

84. b-ketoacyl synthetase (Iso-C16:0), EC 2.3.1.179, 2.3.1.41
   15 H+ + 10 NADPH + 5 Malonyl-acyl-carrierprotein- + Iso-C6:0 ACP -> 5 CO2 + 5 H2O + 10 NADP + 5 ACP + Iso-C16:0 ACP  (cytosol)
   Genes: NZ_CP016211_1_5654920_5653655

85. b-ketoacyl synthetase (C17:0), EC 2.3.1.179, 2.3.1.41
   18 H+ + 12 NADPH + 6 Malonyl-acyl-carrierprotein- + Fatty Acid (n-C5:0 ACP) -> 6 CO2 + 6 H2O + 12 NADP + 6 ACP + heptadecanoyl-ACP (n-C17:0ACP)  (cytosol)
   Genes: NZ_CP016211_1_5654920_5653655

86. RXN-9548, EC 3.1.2.14
   H2O + Stearoyl-[acyl-carrier protein] -> H+ + ACP + ocdca  (cytosol)

Genes: NZ_CP016211_1_3178765_3177107, NZ_CP016211_1_8035428_8036978, NZ_CP016211_1_13304001_13305551, NZ_CP016211_1_13551650_13550145, NZ_CP016211_1_3178756_3177104, NZ_CP016211_1_5282130_5280631, NZ_CP016211_1_8035431_8036960, NZ_CP016211_1_8438867_8440465, NZ_CP016211_1_9373393_9375018, NZ_CP016211_1_3427563_3426823, NZ_CP016211_1_13983376_13982402, NZ_CP016211_1_3443720_3442746, NZ_CP016211_1_5654920_5653655, NZ_CP016211_1_5961538_5960567, NZ_CP016211_1_2309254_2307209, NZ_CP016211_1_4736361_4734124, NZ_CP016211_1_5119726_5121930, NZ_CP016211_1_5125871_5124018, NZ_CP016211_1_5372550_5370310